A KEGG organism pathway
Organism: Seonamhaeicola sp. S2-3 (Prokaryotes > Bacteria > Bacteroidota > Seonamhaeicola)
The steps and any description are KEGG's general ones. This genome's genes are matched to them by orthology.

[Reactions]
* Homogentisate => 4-Maleylacetoacetate. Homogentisate + Oxygen <=> 4-Maleylacetoacetate (R02519, EC 1.13.11.5). Catalysed by homogentisate 1,2-dioxygenase: BWZ22_07940.
* 4-Fumarylacetoacetate => Fumarate + Acetoacetate. Acetoacetate + Fumarate <=> 4-Fumarylacetoacetate + H2O (R01364, EC 3.7.1.2). Catalysed by fumarylacetoacetase: BWZ22_13670.

The pathway described above: Styrene degradation - Seonamhaeicola sp. S2-3
KEGG pathway seon00643
Class: Metabolism > Xenobiotics biodegradation and metabolism
